Trafficking of AMPA receptors

Organism: Sus scrofa
Source: Reactome R-SSC-399719

Inferred computationally, by protein orthology, from the curated human pathway; names of forms and residue numbers follow that pathway's proteins.

Part of: Glutamate binding, activation of AMPA receptors and synaptic plasticity
Contains the pathways:
- Trafficking of GluR2-containing AMPA receptors

Evidence (PubMed): 19217372

Steps:

1. Trafficking of GluR1-containing AMPA receptors
Equation: Ca permeable AMPA receptors [endocytic vesicle membrane] + EPB41L1 [cytosol] + DLG1 [cytosol] + TARP-PSD95-Mdm2 [endocytic vesicle membrane] + ATP [cytosol] + MYO6 [cytosol] + AKAP5 [cytosol] → Ca permeable AMPA receptors [plasma membrane] + ADP [cytosol] + DLG1 [plasma membrane] + TARP-PSD95-Mdm2 [plasma membrane] + MYO6 [plasma membrane] + Pi [cytosol] + AKAP5 [plasma membrane] + EPB41L1 [plasma membrane]
Enzyme or catalyst: CaMKII [endocytic vesicle membrane], calcium/calmodulin-dependent protein kinase activity (EC 2.7.11.17)
Where:
  Ca permeable AMPA receptors = any of AMPA receptors containing GluR1 (heteromers), AMPA receptors containing GluR1 (homomers)
  AMPA receptors containing GluR1 (heteromers) = complex of 2 GRIA1, 2 GluR3,GluR4
  GluR3,GluR4 = any of GRIA3, GRIA4
  AMPA receptors containing GluR1 (homomers) = complex of 4 GRIA1
  TARP-PSD95-Mdm2 = complex of DLG4, Gamma subunit of VGCC (Stargazin), MDM2
  Gamma subunit of VGCC (Stargazin) = any of CACNG2, CACNG3, CACNG4, CACNG8
  CaMKII = complex of 4 CaMKII subunits delta/gamma, 8 p-T287-CAMK2B
  CaMKII subunits delta/gamma = any of p-T287-CAMK2G, p-T287-CAMK2D
  p-T287-CAMK2G: with O-phospho-L-threonine at 287
  p-T287-CAMK2D: with O-phospho-L-threonine at 287
  p-T287-CAMK2B: with O-phospho-L-threonine at 287
Evidence (PubMed): 18311135
Leads on, in another pathway, to: Activation of Ca permeable AMPA receptors (in Activation of AMPA receptors); Ca permeable AMPA receptor ligand binding (in Activation of AMPA receptors)

Participating genes (sub-pathways included) (28): AKAP5, AP2A1, AP2A2, AP2B1, AP2M1, CACNG2, CACNG3, CACNG4, CACNG8, CAMK2B, CAMK2D, CAMK2G, DLG1, DLG4, EPB41L1, GRIA1, GRIA2, GRIA3, GRIA4, GRIP1, GRIP2, MDM2, MYO6, NSF, PICK1, PRKCA, PRKCG, TSPAN7